Protein pupylation in Mycobacterium decipiens

Class: Protein modification. Proteins placed by automatic annotation (unreviewed entries).

Other members. Genes: pafA (B8W66_16695, A0A1X2LSA6)
